Efferocytosis - Plasmodium falciparum 3D7
KEGG pathway pfa04148
Organism: Plasmodium falciparum 3D7 (Eukaryotes > Protists > Alveolates > Apicomplexans)
Projected from a reference pathway through KEGG orthologs, so not all of it need apply to this organism.
Class: Cellular Processes > Transport and catabolism

## Interactions and regulation (reference wiring, genes placed by orthology)
Key: -> activation, -| inhibition, => induced expression, =| repressed expression, --- binding, -+- dissociation, ..> indirect effect, -/- lost interaction, ... state change.
PF3D7_0502000 [VPS11] group (PF3D7_0502000 [VPS11], PF3D7_1239900 [VPS16], PF3D7_1309700 [VPS18], PF3D7_0935200 [VPS33A]) --- PF3D7_0903200 [RAB7A]

## Genes
PF3D7_1113900: mitogen-activated protein kinase 2 [K04371; EC 2.7.11.24]
PF3D7_1133300: LEM3/CDC50 family protein, putative [K26935]
PF3D7_1029400: LEM3/CDC50 family protein, putative [K26935]
PF3D7_0719500: LEM3/CDC50 family protein, putative [K26935]
PF3D7_0502000: vacuolar protein sorting-associated protein 11, putative [K20179]
PF3D7_1239900: vacuolar protein sorting-associated protein 16, putative [K20180]
PF3D7_1309700: vacuolar protein sorting-associated protein 18, putative [K20181]
PF3D7_0935200: vacuolar protein sorting-associated protein 33, putative [K20182]
PF3D7_0903200: ras-related protein RAB7 [K07897; EC 3.6.5.2]
PF3D7_0906500: arginase [K01476; EC 3.5.3.1]
PF3D7_1439400: cytochrome b-c1 complex subunit Rieske, putative [K00411; EC 7.1.1.8]
